A KEGG organism pathway
Organism: Flavonifractor plautii (Prokaryotes > Bacteria > Clostridia > Flavonifractor)
The steps and any description are KEGG's general ones. This genome's genes are matched to them by orthology.

Reaction sequence 1 (genes listed for only part of it):
1. Malonyl-[acyl-carrier protein] => Malonyl-[acp] methyl ester. Reaction R09543. No gene is listed for this step.
2. Malonyl-[acp] methyl ester => 3-Ketoglutaryl-[acp] methyl ester. Malonyl-[acp] methyl ester + Malonyl-[acyl-carrier protein] <=> 3-Ketoglutaryl-[acp] methyl ester + CO2 + Acyl-carrier protein (R10115, EC 2.3.1.179). Catalysed by 3-oxoacyl-[acyl-carrier-protein] synthase II: A4U99_11880.
3. 3-Ketoglutaryl-[acp] methyl ester => 3-Hydroxyglutaryl-[acp] methyl ester. 3-Ketoglutaryl-[acp] methyl ester + NADPH + H+ <=> 3-Hydroxyglutaryl-[acp] methyl ester + NADP+ (R10116, EC 1.1.1.100). Catalysed by 3-oxoacyl-[acyl-carrier protein] reductase: A4U99_11875, A4U99_17540, A4U99_06830.
4. 3-Hydroxyglutaryl-[acp] methyl ester => Enoylglutaryl-[acp] methyl ester. 3-Hydroxyglutaryl-[acp] methyl ester <=> Enoylglutaryl-[acp] methyl ester + H2O (R10117, EC 4.2.1.59). Catalysed by 3-hydroxyacyl-[acyl-carrier-protein] dehydratase: A4U99_11885, A4U99_00490.
5. Enoylglutaryl-[acp] methyl ester => Glutaryl-[acp] methyl ester. Reaction R10118. No gene is listed for this step.
6. Glutaryl-[acp] methyl ester => 3-Ketopimeloyl-[acp] methyl ester. Glutaryl-[acp] methyl ester + Malonyl-[acyl-carrier protein] <=> 3-Ketopimeloyl-[acp] methyl ester + CO2 + Acyl-carrier protein (R10119, EC 2.3.1.179). Catalysed by 3-oxoacyl-[acyl-carrier-protein] synthase II: A4U99_11880.
7. 3-Ketopimeloyl-[acp] methyl ester => 3-Hydroxypimeloyl-[acp] methyl ester. 3-Ketopimeloyl-[acp] methyl ester + NADPH + H+ <=> 3-Hydroxypimeloyl-[acp] methyl ester + NADP+ (R10120, EC 1.1.1.100). Catalysed by 3-oxoacyl-[acyl-carrier protein] reductase: A4U99_11875, A4U99_17540, A4U99_06830.
8. 3-Hydroxypimeloyl-[acp] methyl ester => Enoylpimeloyl-[acp] methyl ester. 3-Hydroxypimeloyl-[acp] methyl ester <=> Enoylpimeloyl-[acp] methyl ester + H2O (R10121, EC 4.2.1.59). Catalysed by 3-hydroxyacyl-[acyl-carrier-protein] dehydratase: A4U99_11885, A4U99_00490.
9. Enoylpimeloyl-[acp] methyl ester => Pimeloyl-[acyl-carrier protein] methyl ester. Reaction R10122. No gene is listed for this step.
10. Pimeloyl-[acyl-carrier protein] methyl ester => Pimeloyl-[acyl-carrier protein]. Reaction R09725. No gene is listed for this step.

Further reactions:
  Biotin => Biotinyl-5'-AMP. ATP + Biotin <=> Diphosphate + Biotinyl-5'-AMP (R01074, EC 6.3.4.15). Catalysed by BirA family transcriptional regulator, biotin operon repressor / biotin---[acetyl-CoA-carboxylase] ligase: A4U99_16680.
  Biotinyl-5'-AMP => Holo-[carboxylase]. Biotinyl-5'-AMP + Apo-[carboxylase] <=> AMP + Holo-[carboxylase] (R05145, EC 6.3.4.15). Catalysed by BirA family transcriptional regulator, biotin operon repressor / biotin---[acetyl-CoA-carboxylase] ligase: A4U99_16680.

Name of this pathway: Biotin metabolism - Flavonifractor plautii
KEGG pathway fpla00780
Class: Metabolism > Metabolism of cofactors and vitamins

Biotin (vitamin H or vitamin B7) is the essential cofactor of biotin-dependent carboxylases, such as pyruvate carboxylase and acetyl-CoA carboxylase. Mammals cannot synthesize biotin, while in bacteria, fungi, and plants it is synthesized from pimelate thioester through different pathways. In E. coli and many organisms, pimelate thioester is derived from malonyl-ACP. The pathway starts with the methylation to malonyl-ACP methyl ester, followed by the fatty acid chain elongation cycle to form pimeloyl-ACP methyl ester, which is then demethylated to form pimeloyl-ACP. Pimeloyl-ACP is converted to biotin through the final four steps in the biotin bicyclic ring assembly, which are conserved among biotin-producing organisms. In B. subtilis, biotin is derived from pimeloyl-ACP formed by oxidative cleavage of long-chain acyl-ACPs. Some bacteria synthesize biotin from pimeloyl-CoA derived from pimelate. Biotin is covalently attached to biotin-dependent carboxylase by biotin protein ligase, also known as holocarboxylase synthase in mammals, to form an active holocarboxylase. After degradation of the biotinylated carboxylase into biocytin, it is further degraded by biotinidase to release free biotin, which is recycled in holocarboxylase synthesis. Biotin is catabolized by beta-oxidation of the valeric acid side chain or oxidation of sulfur in the heterocyclic ring.
